FAD biosynthesis in Loxia leucoptera

Class: Cofactor biosynthesis. Proteins placed by automatic annotation (unreviewed entries).

Sub-pathway: FAD from FMN
Step 1 of 1: FAD synthase (EC 2.7.7.2). Genes: Flad1 (LOXLEU_R03273, A0A7K9G1M0)
  FMN + ATP + H(+) = FAD + diphosphate [RHEA:17237]
